EMBL GEMs Thermobifida cellulosilytica TB100: Valine, leucine and isoleucine degradation
Organism: Thermobifida cellulosilytica TB100
4 reactions and 3 genes.
The model file names no subsystems; reactions are grouped by the subsystem or pathway that their identifiers have in BiGG, VMH, KEGG or MetaCyc, so a group may be only a fragment of its pathway.

1. 3-hydroxyacyl-CoA dehydratase (3-hydroxyisobutyryl-CoA) (mitochondria), EC 4.2.1.17
   H2O + 2-Methylprop-2-enoyl-CoA -> (S)-3-Hydroxyisobutyryl-CoA  (cytosol)

2. 2 Methylprop 2 enoyl CoA  2 Methylbut 2 enoyl CoA, EC 4.2.1.17
   H2O + Trans-2-Methylbut-2-enoyl-CoA <-> (S)-3-Hydroxy-2-methylbutyryl-CoA  (cytosol)
   Genes: WP_068755737.1

3. 3 hydroxyacyl CoA dehydrogenase  2 Methylacetoacetyl CoA, EC 1.1.1.35
   NAD+ + (S)-3-Hydroxy-2-methylbutyryl-CoA <-> H+ + NADH + 2-Methyl-3-acetoacetyl-CoA  (cytosol)

4. 2-Methylacetyl-CoA thiolase, EC 2.3.1.9
   CoA + 2-Methyl-3-acetoacetyl-CoA -> Acetyl-CoA + Propanoyl-CoA  (cytosol)
   Genes: WP_068753419.1 or WP_068755655.1

Genes: WP_068755737.1, WP_068753419.1, WP_068755655.1